# Terpenoid backbone biosynthesis - Aeribacillus pallidus
KEGG pathway apak00900
Organism: Aeribacillus pallidus (Prokaryotes > Bacteria > Bacilli > Aeribacillus)
Derived from the reference map by orthology, which does not show that the pathway is active here.
Class: Metabolism > Metabolism of terpenoids and polyketides

Terpenoids, also known as isoprenoids, are a large class of natural products consisting of isoprene (C5) units. There are two biosynthetic pathways, the mevalonate pathway and the non-mevalonate pathway or the MEP/DOXP pathway, for the terpenoid building blocks: isopentenyl diphosphate (IPP) and dimethylallyl diphosphate (DMAPP). The action of prenyltransferases then generates higher-order building blocks: geranyl diphosphate (GPP), farsenyl diphosphate (FPP), and geranylgeranyl diphosphate (GGPP), which are the precursors of monoterpenoids (C10), sesquiterpenoids (C15), and diterpenoids (C20), respectively. Condensation of these building blocks gives rise to the precursors of sterols (C30) and carotenoids (C40). The MEP/DOXP pathway is absent in higher animals and fungi, but in green plants the MEP/DOXP and mevalonate pathways co-exist in separate cellular compartments. The MEP/DOXP pathway, operating in the plastids, is responsible for the formation of essential oil monoterpenes and linalyl acetate, some sesquiterpenes, diterpenes, and carotenoids and phytol. The mevalonate pathway, operating in the cytosol, gives rise to triterpenes, sterols, and most sesquiterpenes.

C5 isoprenoid biosynthesis, non-mevalonate pathway (module M00096, partly present):
(1) D-Glyceraldehyde 3-phosphate + Pyruvate <=> 1-Deoxy-D-xylulose 5-phosphate. Pyruvate + D-Glyceraldehyde 3-phosphate <=> 1-Deoxy-D-xylulose 5-phosphate + CO2 (R05636, EC 2.2.1.7). Catalysed by 1-deoxy-D-xylulose-5-phosphate synthase: AP3564_17825.
(2) 1-Deoxy-D-xylulose 5-phosphate => 2-C-Methyl-D-erythritol 4-phosphate. 2-C-Methyl-D-erythritol 4-phosphate + NADP+ <=> 1-Deoxy-D-xylulose 5-phosphate + NADPH + H+ (R05688, EC 1.1.1.267). Catalysed by 1-deoxy-D-xylulose-5-phosphate reductoisomerase: AP3564_16035.
(3) 2-C-Methyl-D-erythritol 4-phosphate => 4-(Cytidine 5'-diphospho)-2-C-methyl-D-erythritol. 2-C-Methyl-D-erythritol 4-phosphate + CTP <=> 4-(Cytidine 5'-diphospho)-2-C-methyl-D-erythritol + Diphosphate (R05633, EC 2.7.7.60). Catalysed by 2-C-methyl-D-erythritol 4-phosphate cytidylyltransferase: AP3564_05605.
(4) 4-(Cytidine 5'-diphospho)-2-C-methyl-D-erythritol => 2-Phospho-4-(cytidine 5'-diphospho)-2-C-methyl-D-erythritol. 4-(Cytidine 5'-diphospho)-2-C-methyl-D-erythritol + ATP <=> 2-Phospho-4-(cytidine 5'-diphospho)-2-C-methyl-D-erythritol + ADP (R05634, EC 2.7.1.148). Catalysed by 4-diphosphocytidyl-2-C-methyl-D-erythritol kinase: AP3564_05135.
(5) 2-Phospho-4-(cytidine 5'-diphospho)-2-C-methyl-D-erythritol => 2-C-Methyl-D-erythritol 2,4-cyclodiphosphate. 2-Phospho-4-(cytidine 5'-diphospho)-2-C-methyl-D-erythritol <=> 2-C-Methyl-D-erythritol 2,4-cyclodiphosphate + CMP (R05637, EC 4.6.1.12). Catalysed by 2-C-methyl-D-erythritol 2,4-cyclodiphosphate synthase: AP3564_05610.
(6) 2-C-Methyl-D-erythritol 2,4-cyclodiphosphate => 1-Hydroxy-2-methyl-2-butenyl 4-diphosphate. 2-C-Methyl-D-erythritol 2,4-cyclodiphosphate + 2 Reduced ferredoxin <=> 1-Hydroxy-2-methyl-2-butenyl 4-diphosphate + H2O + 2 Oxidized ferredoxin (R08689, EC 1.17.7.1). Catalysed by (E)-4-hydroxy-3-methylbut-2-enyl-diphosphate synthase: AP3564_18235. Alternatively: 1-Hydroxy-2-methyl-2-butenyl 4-diphosphate + H2O + Oxidized flavodoxin <=> 2-C-Methyl-D-erythritol 2,4-cyclodiphosphate + Reduced flavodoxin (R10859, EC 1.17.7.3). Catalysed by (E)-4-hydroxy-3-methylbut-2-enyl-diphosphate synthase: AP3564_18235.
(7) 1-Hydroxy-2-methyl-2-butenyl 4-diphosphate => Isopentenyl diphosphate. 1-Hydroxy-2-methyl-2-butenyl 4-diphosphate + 2 Reduced ferredoxin + 2 H+ <=> Isopentenyl diphosphate + 2 Oxidized ferredoxin + H2O (R05884, EC 1.17.7.4). Catalysed by 4-hydroxy-3-methylbut-2-en-1-yl diphosphate reductase: AP3564_18290.
(8) Isopentenyl diphosphate <=> Dimethylallyl diphosphate. Reaction R01123. No gene is listed for this step.

C10-C20 isoprenoid biosynthesis, bacteria (module M00364, partly present):
(1) Dimethylallyl diphosphate + Isopentenyl diphosphate => Geranyl diphosphate. Dimethylallyl diphosphate + Isopentenyl diphosphate <=> Diphosphate + Geranyl diphosphate (R01658, EC 2.5.1.1). Catalysed by geranylgeranyl diphosphate synthase, type II: AP3564_17835.
(2) Geranyl diphosphate + Isopentenyl diphosphate => trans,trans-Farnesyl diphosphate. Geranyl diphosphate + Isopentenyl diphosphate <=> Diphosphate + trans,trans-Farnesyl diphosphate (R02003, EC 2.5.1.10). Catalysed by geranylgeranyl diphosphate synthase, type II: AP3564_17835.
(3) trans,trans-Farnesyl diphosphate + Isopentenyl diphosphate => Geranylgeranyl diphosphate. trans,trans-Farnesyl diphosphate + Isopentenyl diphosphate <=> Diphosphate + Geranylgeranyl diphosphate (R02061, EC 2.5.1.29). Catalysed by geranylgeranyl diphosphate synthase, type II: AP3564_17835.

Further reactions:
  Acetyl-CoA <=> Acetoacetyl-CoA. 2 Acetyl-CoA <=> CoA + Acetoacetyl-CoA (R00238, EC 2.3.1.9). Catalysed by acetyl-CoA C-acetyltransferase: AP3564_02815, AP3564_08125.
  1-Hydroxy-2-methyl-2-butenyl 4-diphosphate => Dimethylallyl diphosphate. Dimethylallyl diphosphate + 2 Oxidized ferredoxin + H2O <=> 1-Hydroxy-2-methyl-2-butenyl 4-diphosphate + 2 Reduced ferredoxin + 2 H+ (R08210, EC 1.17.7.4). Catalysed by 4-hydroxy-3-methylbut-2-en-1-yl diphosphate reductase: AP3564_18290.
  trans,trans-Farnesyl diphosphate => di-trans,poly-cis-Undecaprenyl diphosphate. trans,trans-Farnesyl diphosphate + 8 Isopentenyl diphosphate <=> di-trans,poly-cis-Undecaprenyl diphosphate + 8 Diphosphate (R06447, EC 2.5.1.31). Catalysed by undecaprenyl diphosphate synthase: AP3564_16045.
  trans,trans-Farnesyl diphosphate => all-trans-Heptaprenyl diphosphate. trans,trans-Farnesyl diphosphate + 4 Isopentenyl diphosphate <=> all-trans-Heptaprenyl diphosphate + 4 Diphosphate (R09247, EC 2.5.1.30). Catalysed by heptaprenyl diphosphate synthase component 1: AP3564_17205; heptaprenyl diphosphate synthase component 2: AP3564_17195.

Compounds on the reference map, across all species:
Pyruvate; Acetyl-CoA; D-Glyceraldehyde 3-phosphate; Isopentenyl diphosphate; Dimethylallyl diphosphate; Acetoacetyl-CoA; Geranyl diphosphate; Geranylgeranyl diphosphate; (S)-3-Hydroxy-3-methylglutaryl-CoA; (R)-Mevalonate; trans,trans-Farnesyl diphosphate; (R)-5-Phosphomevalonate; (2E,6E)-Farnesol; (R)-5-Diphosphomevalonate; all-trans-Hexaprenyl diphosphate; cis-1,4-Polyisoprene; 2-trans,6-trans-Farnesal; all-trans-Nonaprenyl diphosphate; all-trans-Octaprenyl diphosphate; all-trans-Heptaprenyl diphosphate; Protein C-terminal S-farnesyl-L-cysteine; di-trans,poly-cis-Undecaprenyl diphosphate; Protein C-terminal S-farnesyl-L-cysteine methyl ester; Phytyl diphosphate; ditrans,polycis-Polyprenyl diphosphate; Polyprenol; 2-C-Methyl-D-erythritol 4-phosphate; 4-(Cytidine 5'-diphospho)-2-C-methyl-D-erythritol; 2-Phospho-4-(cytidine 5'-diphospho)-2-C-methyl-D-erythritol; 1-Deoxy-D-xylulose 5-phosphate; 2-C-Methyl-D-erythritol 2,4-cyclodiphosphate; 1-Hydroxy-2-methyl-2-butenyl 4-diphosphate; Isoprene; 2-cis,6-trans-Farnesyl diphosphate; all-trans-Decaprenyl diphosphate; trans,octacis-Decaprenyl diphosphate; Farnesylcysteine; 2-cis,6-cis-Farnesyl diphosphate; tritrans,heptacis-Undecaprenyl diphosphate; trans,polycis-Polyprenyl diphosphate; S-Farnesyl protein; trans,trans-Farnesyl phosphate; Isopentenyl phosphate; (R)-Mevalonate 3-phosphate; (R)-Mevalonate 3,5-bisphosphate; trans-Anhydromevalonate 5-phosphate

Related pathways:
  Glycolysis / Gluconeogenesis; Ubiquinone and other terpenoid-quinone biosynthesis; Cysteine and methionine metabolism
